EMBL GEMs Mycoplasma synoviae ATCC 25204 WVU1853: Alternate Carbon Metabolism
Organism: Mycoplasma synoviae ATCC 25204 WVU1853
40 reactions and 18 genes.
The model file names no subsystems; reactions are grouped by the subsystem or pathway that their identifiers have in BiGG, VMH, KEGG or MetaCyc, so a group may be only a fragment of its pathway.

- N-Acetylneuraminate => N-Acetyl-D-mannosamine + Pyruvate in the cytosol. N-Acetylneuraminate lyase (EC 4.1.3.3), encoded by WP_081619821.1.
- N-Acetyl-D-mannosamine + ATP => N-Acetyl-D-mannosamine 6-phosphate + ADP + H+ in the cytosol. N-acetyl-D-mannosamine kinase (EC 2.7.1.60), no gene assigned.
- N-Acetyl-D-mannosamine 6-phosphate <=> N-Acetyl-D-glucosamine 6-phosphate in the cytosol. N-acetylmannosamine 6-phosphate epimerase (EC 5.1.3.9), encoded by VY93_RS01135 [WP_026365169_1].
- N-Acetyl-D-glucosamine 6-phosphate + H2O => Acetate + D-Glucosamine 6-phosphate in the cytosol. N-acetylglucosamine-6-phosphate deacetylase (EC 3.5.1.25), encoded by VY93_RS01120 [WP_020002900_1].
- D-Glucosamine 6-phosphate + H2O => D-Fructose 6-phosphate + Ammonium in the cytosol. Glucosamine-6-phosphate deaminase (EC 3.5.99.6), encoded by VY93_RS01115 [WP_020002899_1].
- D-Fructose 6-phosphate + H2O => D-Fructose + Phosphate in the cytosol. D-fructose 6-phosphate phosphatase, encoded by VY93_RS00185 [WP_020003030_1].
- ATP + D-Fructose => ADP + D-Fructose 6-phosphate + H+ in the cytosol. Hexokinase (D-fructose:ATP) (EC 2.7.1.4), no gene assigned.
- D-Glyceraldehyde + H+ + NADH <=> Glycerol + NAD+ in the cytosol. Alcohol dehydrogenase (glycerol) (EC 1.1.1.72), no gene assigned.
- L-ascorbate-6-phosphate + H2O => 3-keto-L-gulonate-6-phosphate + H+ in the cytosol. L-ascorbate 6-phosphate lactonase (EC 3.1.1.-), no gene assigned.
- 3-keto-L-gulonate-6-phosphate + H+ => CO2 + L-Xylulose 5-phosphate in the cytosol. 3-keto-L-gulonate 6-phosphate decarboxylase (EC 4.1.1.85), encoded by VY93_RS00170 [WP_020003031_1].
- L-Xylulose 5-phosphate => L-Ribulose 5-phosphate in the cytosol. L-xylulose 5-phosphate 3-epimerase (EC 5.1.3.22), encoded by VY93_RS00175 [WP_011283196_1] or VY93_RS00180 [WP_011283197_1].
- L-Ribulose 5-phosphate <=> D-Xylulose 5-phosphate in the cytosol. L-ribulose-phosphate 4-epimerase (EC 5.1.3.4), encoded by VY93_RS00180 [WP_011283197_1].
- Butanoyl-CoA + FAD + H2O + NAD+ => Acetoacetyl-CoA + FADH2 + H+ + NADH in the cytosol. Fatty acid oxidation (Butanoyl-CoA ), no gene assigned.
- Glycerol 3-phosphate + NADP+ <=> Dihydroxyacetone phosphate + H+ + NADPH in the cytosol. Glycerol-3-phosphate dehydrogenase (NADP) (EC 1.1.1.94), encoded by VY93_RS03560 [WP_020003166_1].
- D-Tagatose 1,6-biphosphate <=> Dihydroxyacetone phosphate + Glyceraldehyde 3-phosphate in the cytosol. Tagatose-bisphosphate aldolase (EC 4.1.2.40), no gene assigned.
- Galactitol 1-phosphate + NAD+ <=> H+ + NADH + D-Tagatose 6-phosphate in the cytosol. Galactitol-1-phosphate dehydrogenase (EC 1.1.1.251, 1.1.1.), no gene assigned.
- ATP + D-Tagatose 6-phosphate => ADP + H+ + D-Tagatose 1,6-biphosphate in the cytosol. Phosphofructokinase (EC 2.7.1.56), encoded by pfkA [WP_020002964_1].
- L-Glutamate + Glyoxylate => 2-Oxoglutarate + Glycine in the cytosol. Glycine transaminase (EC 2.6.1.44), no gene assigned.
- H+ + L-Lactaldehyde + NADH <=> (S)-Propane-1,2-diol + NAD+ in the cytosol. Lacaldehyde reductase (S-propane-1,2-diol forming) (EC 1.1.1.77), encoded by VY93_RS00425 [WP_020002796_1].
- H2O + Maltoheptaose => D-Glucose + Maltohexaose in the cytosol. Maltodextrin glucosidase (maltoheptaose) (EC 3.2.1.20), encoded by VY93_RS00590 [WP_020003087_1].
- H2O + Maltohexaose => D-Glucose + Maltopentaose in the cytosol. Maltodextrin glucosidase (maltohexaose) (EC 3.2.1.20), encoded by VY93_RS00590 [WP_020003087_1].
- H2O + Maltopentaose => D-Glucose + Maltotetraose in the cytosol. Maltodextrin glucosidase (maltopentaose) (EC 3.2.1.74), encoded by VY93_RS00590 [WP_020003087_1].
- H2O + Maltotetraose => D-Glucose + Maltotriose in the cytosol. Maltodextrin glucosidase (maltotetraose), encoded by VY93_RS00590 [WP_020003087_1].
- H2O + Maltotriose => D-Glucose + Maltose in the cytosol. Maltodextrin glucosidase (maltotriose) (EC 3.2.1.20), encoded by VY93_RS00590 [WP_020003087_1].
- D-Glucose 1-phosphate <=> D-Glucose 6-phosphate in the cytosol. Phosphoglucomutase (EC 5.4.2.5), encoded by gpmI [WP_020003167_1].
- Alpha-D-Ribose 1-phosphate <=> Alpha-D-Ribose 5-phosphate in the cytosol. Phosphopentomutase (EC 5.4.2, 5.4.2.2, 5.4.2.7), encoded by VY93_RS00465 [WP_026365195_1].
- H2O + Alpha-D-Ribose 5-phosphate => Phosphate + D-Ribose in the cytosol. Ribose 5-phosphate phosphatase, encoded by VY93_RS00185 [WP_020003030_1].
- ATP + D-Ribose => ADP + H+ + Alpha-D-Ribose 5-phosphate in the cytosol. Ribokinase (EC 2.7.1.15), no gene assigned.
- 2-Deoxy-D-ribose 1-phosphate <=> 2-Deoxy-D-ribose 5-phosphate in the cytosol. Phosphopentomutase 2 (deoxyribose) (EC 5.4.2.7), encoded by VY93_RS00465 [WP_026365195_1].
- 2-Deoxy-D-ribose 5-phosphate => Acetaldehyde + Glyceraldehyde 3-phosphate in the cytosol. Deoxyribose-phosphate aldolase (EC 4.1.2.4), encoded by deoC [WP_020002882_1].
- Acetaldehyde + H2O + NAD+ => Acetate + 2 H+ + NADH in the cytosol. Aldehyde dehydrogenase (acetaldehyde, NAD) (EC 1.2.1.5), encoded by VY93_RS00425 [WP_020002796_1].
- H2O + Sucrose => D-Fructose + D-Glucose in the cytosol. Sucrose hydrolyzing enzyme (EC 3.2.1.48), encoded by VY93_RS00590 [WP_020003087_1].
- H2O + Alpha,alpha'-Trehalose 6-phosphate => D-Glucose 6-phosphate + D-Glucose in the cytosol. Trehalose-6-phosphate hydrolase (EC 3.2.1.93), encoded by VY93_RS00590 [WP_020003087_1].
- ATP + CoA + Propionate (n-C3:0) => ADP + Phosphate + Propanoyl-CoA in the cytosol. Acetate-CoA ligase (ADP-forming) (EC 6.2.1.13), no gene assigned.
- Propanoyl-CoA + Succinate => Propionate (n-C3:0) + Succinyl-CoA in the cytosol. Propanoyl-CoA: succinate CoA-transferase (EC 2.8.3.1), encoded by VY93_RS02920 [WP_020002989_1].
- ADP + Propanoyl phosphate <=> ATP + Propionate (n-C3:0) in the cytosol. Propionate kinase (EC 2.7.2.15), encoded by VY93_RS03550 [WP_020003164_1].
- Succinyl-CoA => (S)-Methylmalonyl-CoA in the cytosol. Methylmalonyl-CoA mutase, no gene assigned.
- Phosphate + Propanoyl-CoA => CoA + Propanoyl phosphate in the cytosol. Phosphate acetyltransferase (EC 2.3.1.8), encoded by VY93_RS03555 [WP_020003165_1].
- ATP + D-Mannose => ADP + H+ + D-Mannose 6-phosphate in the cytosol. Hexokinase (D-mannose:ATP) (EC 2.7.1.7), no gene assigned.
- H2O + D-Mannose 6-phosphate => D-Mannose + Phosphate in the cytosol. Mannose 6-phosphate phosphatase, encoded by VY93_RS00185 [WP_020003030_1].